IGLV10-54
Organism: Homo sapiens
Evidence: text mining, prediction, high-throughput screens or automatic expansion of pathway diagrams; not curated as such by hand
Identifier: A0A075B6I4
Protein name: Immunoglobulin lambda variable 10-54

Text-mined or predicted regulation:
- Transcription factors without a cited paper, each regulates transcription of IGLV10-54: CTCF, E2F1, EGR1, ETS1, FOS, GATA2, HNF4A, STAT1, ZNF263 [PAZAR, DoRothEA confidence D]

Intercellular roles and location: cell surface, ecm, extracellular, plasma membrane, secreted